Prephenate biosynthesis in Escherichia coli O83:H1 str. NRG 857C

Class: Metabolic intermediate biosynthesis. Proteins placed by automatic annotation (unreviewed entries).

Sub-pathway: prephenate from chorismate
Step 1 of 1: chorismate mutase (EC 5.4.99.5); prephenate dehydrogenase (EC 1.3.1.12). Genes: tyrA (NRG857_12915, A0A0H3EK88)
  chorismate = prephenate [RHEA:13897]
  prephenate + NAD(+) = 3-(4-hydroxyphenyl)pyruvate + CO2 + NADH [RHEA:13869]
Step 1 of 1: chorismate mutase (EC 5.4.99.5); prephenate dehydratase (EC 4.2.1.51). Genes: pheA (NRG857_12910, A0A0H3EN99)
  chorismate = prephenate [RHEA:13897]
  prephenate + H(+) = 3-phenylpyruvate + CO2 + H2O [RHEA:21648]
